A KEGG organism pathway
Organism: Lacticaseibacillus styriensis (Prokaryotes > Bacteria > Bacilli > Lacticaseibacillus)
Genes are placed on KEGG's reference pathway by orthology. The organism may not use every step.
Only part of this genome's gene assignments is listed here.

## Reactions
* Enzyme N6-(dihydrolipoyl)lysine => Enzyme N6-(lipoyl)lysine. Enzyme N6-(dihydrolipoyl)lysine + NAD+ <=> Enzyme N6-(lipoyl)lysine + NADH + H+ (R07618, EC 1.8.1.4). Catalysed by dihydrolipoyl dehydrogenase: lpdA (LACSTY_001298).

Name of this pathway: Lysine degradation - Lacticaseibacillus styriensis
KEGG pathway lsb00310
Class: Metabolism > Amino acid metabolism
